Organism: Oryza brachyantha
Source: MapMan bin assignment (PLAZA 5.0)

Genes assigned to this bin (2):
- OB01G30000
- LOC102721238 (glyoxylate/succinic semialdehyde reductase 1)

MapMan bin: Amino acid metabolism > degradation > gamma-aminobutyrate (GABA) > gamma-hydroxybutyrate formation > bifunctional gamma-hydroxybutyrate dehydrogenase and glyoxylate reductase
Identifier: 4.2.2.3.1
Parent bin: Amino acid metabolism > degradation > gamma-aminobutyrate (GABA) > gamma-hydroxybutyrate formation
